A KEGG organism pathway
Organism: Actinomyces gaoshouyii (Prokaryotes > Bacteria > Actinomycetota > Actinomyces)
Genes are placed on KEGG's reference pathway by orthology. The organism may not use every step.

Reactions:
L-Selenocysteine => L-Alanine + Hydrogen selenide. L-Selenocysteine + Reduced acceptor <=> Hydrogen selenide + L-Alanine + Acceptor (R03599, EC 4.4.1.16). Catalysed by cysteine desulfurase / selenocysteine lyase: B6G06_03720.
Selenate => Adenylyl selenate. ATP + Selenate <=> Diphosphate + Adenylyl selenate (R04929, EC 2.7.7.4). Catalysed by sulfate adenylyltransferase subunit 1: B6G06_02445; sulfate adenylyltransferase subunit 2: B6G06_02450.
L-Selenocysteine => L-Selenocystathionine. O-Phosphorylhomoserine + L-Selenocysteine <=> L-Selenocystathionine + Orthophosphate (R04944, EC 2.5.1.48). Catalysed by cystathionine gamma-synthase: B6G06_00295.
L-Selenocystathionine => Selenohomocysteine. L-Selenocystathionine + H2O <=> Selenohomocysteine + Ammonia + Pyruvate (R04941, EC 4.4.1.13). Catalysed by cysteine-S-conjugate beta-lyase: B6G06_02975.
Selenohomocysteine => L-Selenomethionine. Selenohomocysteine + 5-Methyltetrahydropteroyltri-L-glutamate <=> L-Selenomethionine + Tetrahydropteroyltri-L-glutamate (R09365, EC 2.1.1.14). Catalysed by 5-methyltetrahydropteroyltriglutamate--homocysteine methyltransferase: B6G06_05545, B6G06_08650.
L-Selenomethionine => Selenomethionyl-tRNA(Met). ATP + L-Selenomethionine + tRNA(Met) <=> AMP + Diphosphate + Selenomethionyl-tRNA(Met) (R04773, EC 6.1.1.10). Catalysed by methionyl-tRNA synthetase: B6G06_00990.
L-Selenocysteine => L-Selenocystathionine. O-Succinyl-L-homoserine + L-Selenocysteine <=> L-Selenocystathionine + Succinate (R04946, EC 2.5.1.48). Catalysed by cystathionine gamma-synthase: B6G06_00295.
Selenite => Hydrogen selenide. Hydrogen selenide + 3 NADP+ + 3 H2O <=> Selenite + 3 NADPH + 5 H+ (R03596, EC 1.8.1.9). Catalysed by thioredoxin reductase (NADPH): B6G06_09925.
Methylselenic acid => Methaneselenol. 2 NADPH + 2 H+ + Methylselenic acid <=> 2 NADP+ + 2 H2O + Methaneselenol (R09372, EC 1.8.1.9). Catalysed by thioredoxin reductase (NADPH): B6G06_09925.

The pathway described above: Selenocompound metabolism - Actinomyces gaoshouyii
KEGG pathway actp00450
Class: Metabolism > Metabolism of other amino acids
